# Phytohormone action > abscisic acid > conjugation and degradation

Organism: Cardamine hirsuta
Source: MapMan bin assignment (PLAZA 5.0)

Phytohormone action > abscisic acid > conjugation and degradation > abscisic acid UDP-glycosyltransferase (7):
CARHR097690 CARHR097700 CARHR097710 CARHR097730 CARHR097740 CARHR097750 CARHR221990

Phytohormone action > abscisic acid > conjugation and degradation > abscisic acid hydroxylase (4):
- CARHR094670
- CARHR122370
- CARHR176730
- CARHR226140

Identifier: 11.1.3
Parent bin: Phytohormone action > abscisic acid
Child terms with annotated genes: Phytohormone action > abscisic acid > conjugation and degradation > abscisic acid UDP-glycosyltransferase (7); Phytohormone action > abscisic acid > conjugation and degradation > abscisic acid hydroxylase (4)
